16bestgem Fistulifera solaris: L-histidine degradation III
Organism: Fistulifera solaris
3 reactions and 10 genes.

1. 5-Formiminotetrahydrofolate:L-glutamate N-formiminotransferase (GLUTAMATE-FORMIMINOTRANSFERASE-RXN)
   N-formimino-L-glutamate + a tetrahydrofolate => 5-formimidoyltetrahydrofolate + L-glutamate  (cytosol)
   Genes: FisN_7Lh021 and FisN_7Hh021

2. 5-Formiminotetrahydrofolate ammonia-lyase (cyclizing) (4.3.1.4-RXN)
   5-formimidoyltetrahydrofolate + 2 H+ <=> ammonium + a 5,10-methenyltetrahydrofolate  (cytosol)
   Genes: FisN_7Lh021 and FisN_7Hh021

3. methylenetetrahydrofolate dehydrogenase (NADP+) / methenyltetrahydrofolate cyclohydrolase / formyltetrahydrofolate synthetase (METHENYLTHFCYCLOHYDRO-RXN)
   a 5,10-methenyltetrahydrofolate + H2O <=> an N10-formyltetrahydrofolate + H+  (cytosol)
   Genes: (FisN_13Hh315 and FisN_13Lh315) or (FisN_13Lh235 and FisN_13Hh235) or (FisN_18Hh190 and FisN_18Lh190) or (FisN_12Hh214 and FisN_12Lh214)

Genes: FisN_7Lh021, FisN_7Hh021, FisN_13Hh315, FisN_13Lh315, FisN_13Lh235, FisN_13Hh235, FisN_18Hh190, FisN_18Lh190, FisN_12Hh214, FisN_12Lh214